Histidine metabolism - Malurus melanocephalus (red-backed fairy wren)
KEGG pathway mmea00340
Organism: Malurus melanocephalus (red-backed fairy wren) (Eukaryotes > Animals > Birds > Passeriformes)
The steps and any description are KEGG's general ones. This genome's genes are matched to them by orthology.
Class: Metabolism > Amino acid metabolism

Histidine degradation, histidine => N-formiminoglutamate => glutamate (module M00045, complete in this genome)
(1) L-Histidine => Urocanate. L-Histidine <=> Urocanate + Ammonia (R01168, EC 4.3.1.3). Catalysed by histidine ammonia-lyase: HAL (130586311).
(2) Urocanate => 4-Imidazolone-5-propanoate. 4-Imidazolone-5-propanoate <=> Urocanate + H2O (R02914, EC 4.2.1.49). Catalysed by urocanate hydratase: UROC1 (130589109).
(3) 4-Imidazolone-5-propanoate => N-Formimino-L-glutamate. 4-Imidazolone-5-propanoate + H2O <=> N-Formimino-L-glutamate (R02288, EC 3.5.2.7). Catalysed by imidazolonepropionase: AMDHD1 (130586354).
(4) N-Formimino-L-glutamate => N-Formyl-L-glutamate. Reaction R02286. No gene is listed for this step.
(5) N-Formyl-L-glutamate => L-Glutamate. Reaction R00525. No gene is listed for this step.
* Alternative to steps 4-5: N-Formimino-L-glutamate <=> L-Glutamate. 5-Formiminotetrahydrofolate + L-Glutamate <=> Tetrahydrofolate + N-Formimino-L-glutamate (R02287, EC 2.1.2.5). Catalysed by glutamate formiminotransferase / formiminotetrahydrofolate cyclodeaminase: FTCD (130580893).

Further reactions
* N(pi)-Methyl-L-histidine => beta-Alanyl-N(pi)-methyl-L-histidine. ATP + N(pi)-Methyl-L-histidine + beta-Alanine <=> ADP + Orthophosphate + beta-Alanyl-N(pi)-methyl-L-histidine (R03286, EC 6.3.2.11). Catalysed by carnosine synthase: CARNS1 (130580074).
* beta-Alanyl-N(pi)-methyl-L-histidine => N(pi)-Methyl-L-histidine. beta-Alanyl-N(pi)-methyl-L-histidine + H2O <=> beta-Alanine + N(pi)-Methyl-L-histidine (R03288, EC 3.4.13.20). Catalysed by beta-Ala-His dipeptidase: CNDP1 (130573865).
* Imidazole-4-acetaldehyde => Imidazole-4-acetate. Imidazole-4-acetaldehyde + NAD+ + H2O <=> Imidazole-4-acetate + NADH + H+ (R04065, EC 1.2.1.3). Catalysed by aldehyde dehydrogenase (NAD+): ALDH2 (130580492), ALDH16A1 (130586916), ALDH3A2 (130576933); aldehyde dehydrogenase family 9 member A1: ALDH9A1 (130583591); aldehyde dehydrogenase family 7 member A1: ALDH7A1 (130574509).
* N-Formyl-L-aspartate => L-Aspartate. N-Formyl-L-aspartate + H2O <=> Formate + L-Aspartate (R00526, EC 3.5.1.15). Catalysed by aspartoacylase: ASPA (130576939).
* L-Histidine => Carnosine. ATP + L-Histidine + beta-Alanine <=> ADP + Orthophosphate + Carnosine (R01164, EC 6.3.2.11). Catalysed by carnosine synthase: CARNS1.
* Carnosine => L-Histidine. Carnosine + H2O <=> beta-Alanine + L-Histidine (R01166, EC 3.4.13.18, 3.4.13.20). Catalysed by beta-Ala-His dipeptidase: CNDP1; cytosolic nonspecific dipeptidase: CNDP2 (130573866).
* L-Histidine => Histamine. L-Histidine <=> Histamine + CO2 (R01167, EC 4.1.1.22). Catalysed by histidine decarboxylase: HDC (130575793).
* Histamine => Imidazole-4-acetaldehyde. Histamine + Oxygen + H2O <=> Imidazole-4-acetaldehyde + Ammonia + Hydrogen peroxide (R02150, EC 1.4.3.22). Catalysed by diamine oxidase: AOC1 (130574567).
* Histamine => N-Methylhistamine. S-Adenosyl-L-methionine + Histamine <=> S-Adenosyl-L-homocysteine + N-Methylhistamine (R02155, EC 2.1.1.8). Catalysed by histamine N-methyltransferase: 130573795.
* N-Methylhistamine => Methylimidazole acetaldehyde. N-Methylhistamine + H2O + Oxygen <=> Methylimidazole acetaldehyde + Ammonia + Hydrogen peroxide (R04674, EC 1.4.3.22, 1.4.3.4). Catalysed by monoamine oxidase: 130584568, 130584569; diamine oxidase: AOC1.
* Methylimidazole acetaldehyde => Methylimidazoleacetic acid. Methylimidazole acetaldehyde + NAD+ + H2O <=> Methylimidazoleacetic acid + NADH + H+ (R04996, EC 1.2.1.5). Catalysed by aldehyde dehydrogenase (NAD(P)+): 130583327, 130583330.
* Carnosine => beta-Alanyl-N(pi)-methyl-L-histidine. S-Adenosyl-L-methionine + Carnosine <=> S-Adenosyl-L-homocysteine + beta-Alanyl-N(pi)-methyl-L-histidine (R02144, EC 2.1.1.22). Catalysed by carnosine N-methyltransferase: CARNMT1 (130577400); carnosine N-methyltransferase: 130573794.

Modules complete in this genome
* Histidine degradation, histidine => N-formiminoglutamate => glutamate (M00045)
